Peptidoglycan biosynthesis in Sphingorhabdus profundilacus

Class: Cell wall biogenesis. Proteins placed by automatic annotation (unreviewed entries).

Member: D-alanine--D-alanine ligase (EC 6.3.2.4). Genes: ddl (EUU23_06380, A0A6I4LZF6)
  2 D-alanine + ATP = D-alanyl-D-alanine + ADP + phosphate + H(+) [RHEA:11224]
Member: UDP-N-acetylmuramate dehydrogenase (EC 1.3.1.98). Genes: murB (EUU23_06385, A0A6I4LWD4)
  UDP-N-acetyl-alpha-D-muramate + NADP(+) = UDP-N-acetyl-3-O-(1-carboxyvinyl)-alpha-D-glucosamine + NADPH + H(+) [RHEA:12248]
Member: glutamate racemase (EC 5.1.1.3). Genes: murI (EUU23_04540, A0A6I4LU74)
  L-glutamate = D-glutamate [RHEA:12813]
Member: UDP-N-acetylmuramoyl-L-alanine--D-glutamate ligase (EC 6.3.2.9). Genes: murD (EUU23_06405, A0A6I4M519)
  UDP-N-acetyl-alpha-D-muramoyl-L-alanine + D-glutamate + ATP = UDP-N-acetyl-alpha-D-muramoyl-L-alanyl-D-glutamate + ADP + phosphate + H(+) [RHEA:16429]
Member: UDP-N-acetylglucosamine 1-carboxyvinyltransferase (EC 2.5.1.7). Genes: murA (EUU23_00810, A0A6I4LT60)
  phosphoenolpyruvate + UDP-N-acetyl-alpha-D-glucosamine = UDP-N-acetyl-3-O-(1-carboxyvinyl)-alpha-D-glucosamine + phosphate [RHEA:18681]
Member: UDP-N-acetylmuramate--L-alanine ligase (EC 6.3.2.8). Genes: murC (EUU23_06390, A0A6I4LVD8)
  UDP-N-acetyl-alpha-D-muramate + L-alanine + ATP = UDP-N-acetyl-alpha-D-muramoyl-L-alanine + ADP + phosphate + H(+) [RHEA:23372]
Member: UDP-N-acetylmuramoyl-L-alanyl-D-glutamate--2,6-diaminopimelate ligase (EC 6.3.2.13). Genes: murE (EUU23_06420, A0A6I4M471)
  UDP-N-acetyl-alpha-D-muramoyl-L-alanyl-D-glutamate + meso-2,6-diaminopimelate + ATP = UDP-N-acetyl-alpha-D-muramoyl-L-alanyl-gamma-D-glutamyl-meso-2,6-diaminopimelate + ADP + phosphate + H(+) [RHEA:23676]
Member: peptidoglycan glycosyltransferase (EC 2.4.99.28). Genes: EUU23_00560 (A0A6I4LS04), rodA (EUU23_01020, A0A6I4LTA3), mtgA (EUU23_05765, A0A6I4LYZ8), EUU23_12040 (A0A6I4M253), EUU23_05600 (A0A6I4M3U6)
  [GlcNAc-(1->4)-Mur2Ac(oyl-L-Ala-gamma-D-Glu-L-Lys-D-Ala-D-Ala)](n)-di-trans,octa-cis-undecaprenyl diphosphate + beta-D-GlcNAc-(1->4)-Mur2Ac(oyl-L-Ala-gamma-D-Glu-L-Lys-D-Ala-D-Ala)-di-trans,octa-cis-undecaprenyl diphosphate = [GlcNAc-(1->4)-Mur2Ac(oyl-L-Ala-gamma-D-Glu-L-Lys-D-Ala-D-Ala)](n+1)-di-trans,octa-cis-undecaprenyl diphosphate + di-trans,octa-cis-undecaprenyl diphosphate + H(+) [RHEA:23708]
Member: UDP-N-acetylmuramoyl-tripeptide--D-alanyl-D-alanine ligase (EC 6.3.2.10). Genes: murF (EUU23_06415, A0A6I4LV13)
  D-alanyl-D-alanine + UDP-N-acetyl-alpha-D-muramoyl-L-alanyl-gamma-D-glutamyl-meso-2,6-diaminopimelate + ATP = UDP-N-acetyl-alpha-D-muramoyl-L-alanyl-gamma-D-glutamyl-meso-2,6-diaminopimeloyl-D-alanyl-D-alanine + ADP + phosphate + H(+) [RHEA:28374]
Member: phospho-N-acetylmuramoyl-pentapeptide-transferase (EC 2.7.8.13). Genes: mraY (EUU23_06410, A0A6I4LZ41)
  UDP-N-acetyl-alpha-D-muramoyl-L-alanyl-gamma-D-glutamyl-meso-2,6-diaminopimeloyl-D-alanyl-D-alanine + di-trans,octa-cis-undecaprenyl phosphate = di-trans,octa-cis-undecaprenyl diphospho-N-acetyl-alpha-D-muramoyl-L-alanyl-D-glutamyl-meso-2,6-diaminopimeloyl-D-alanyl-D-alanine + UMP [RHEA:28386]
Member: undecaprenyldiphospho-muramoylpentapeptide beta-N-acetylglucosaminyltransferase (EC 2.4.1.227). Genes: murG (EUU23_06395, A0A6I4LZ31)
  di-trans,octa-cis-undecaprenyl diphospho-N-acetyl-alpha-D-muramoyl-L-alanyl-D-glutamyl-meso-2,6-diaminopimeloyl-D-alanyl-D-alanine + UDP-N-acetyl-alpha-D-glucosamine = di-trans,octa-cis-undecaprenyl diphospho-[N-acetyl-alpha-D-glucosaminyl-(1->4)]-N-acetyl-alpha-D-muramoyl-L-alanyl-D-glutamyl-meso-2,6-diaminopimeloyl-D-alanyl-D-alanine + UDP + H(+) [RHEA:31227]
Other members. Genes: murJ (EUU23_01520, A0A6I4LUA0), amj (EUU23_00395, A0A6I4LVK4), EUU23_03695 (A0A6I4LXK7)
